Pathway: Bacterial chemotaxis - Serpentinimonas maccroryi
KEGG pathway cbab02030
Organism: Serpentinimonas maccroryi (Prokaryotes > Bacteria > Betaproteobacteria > Serpentinimonas)
Genes are placed on KEGG's reference pathway by orthology. The organism may not use every step.
Class: Cellular Processes > Cell motility

Interactions and regulation (reference wiring, genes placed by orthology):
* SMCB_0248 [cheA] activates cheY3-1/SMCB_0249 [cheY]/SMCB_2162 [cheY], cheB and SMCB_1724 [cheV] by phosphorylation.
* cheB activates and inhibits mcp by demethylation.
* mcp activates the complex of cheW + SMCB_0248 [cheA].
* cheY3-1/SMCB_0249 [cheY]/SMCB_2162 [cheY] acts indirectly on the complex of SMCB_0257 [fliN] + SMCB_0258 [fliM] + SMCB_0264 [fliG].
* cheY3-1/SMCB_0249 [cheY]/SMCB_2162 [cheY] dissociates from SMCB_2161 [cheC].
* SMCB_2161 [cheC] binds chemotaxis protein.
* chemotaxis protein activates mcp.
* The complex of SMCB_0257 [fliN] + SMCB_0258 [fliM] + SMCB_0264 [fliG] acts indirectly on the complex of SMCB_0374 [motA]/SMCB_0276 [motA] + SMCB_2077 [motB]/SMCB_0375 [motB]/SMCB_0277 [motB].
* SMCB_0247 [cheR] activates and inhibits mcp by methylation.
* SMCB_0377 [cheZ] inhibits cheY3-1/SMCB_0249 [cheY]/SMCB_2162 [cheY] by dephosphorylation.
* SMCB_0257 [fliN] inhibits cheY3-1/SMCB_0249 [cheY]/SMCB_2162 [cheY] by dephosphorylation.
* D-Ribose activates SMCB_1035 [rbsB].

Genes:
* mcp (SMCB_1809): methyl-accepting chemotaxis protein [K03406]
* SMCB_1035: ABC-type sugar transport system, periplasmic component [K10439]
* SMCB_0248: chemotaxis protein histidine kinase and related kinase [K03407; EC 2.7.13.3]
* cheW (SMCB_1811): chemotaxis signal transduction protein [K03408]
* cheY3-1 (SMCB_0376): CheY-like receiver protein [K03413]
* SMCB_0249: CheY-like receiver protein [K03413]
* SMCB_2162: CheY-like receiver protein [K03413]
* SMCB_2161: chemotaxis protein CheC, inhibitor of MCP methylation [K03410]
* SMCB_0377: chemotaxis protein [K03414]
* cheB (SMCB_0245): chemotaxis response regulator containing a CheY-like receiver domain and a methylesterase domain [K03412; EC 3.1.1.61, 3.5.1.44]
* SMCB_1724: chemotaxis signal transduction protein [K03415]
* chemotaxis protein (SMCB_0246): stimulates methylation of MCP protein [K03411; EC 3.5.1.44]
* SMCB_0247: methylase of chemotaxis methyl-accepting protein [K00575; EC 2.1.1.80]
* SMCB_0264: flagellar motor switch protein [K02410]
* SMCB_0258: flagellar motor switch protein [K02416]
* SMCB_0257: flagellar motor switch/type III secretory pathway protein [K02417]
* SMCB_0374: flagellar motor component [K02556]
* SMCB_0276: flagellar motor component [K02556]
* SMCB_2077: flagellar motor protein [K02557]
* SMCB_0375: flagellar motor protein [K02557]
* SMCB_0277: flagellar motor protein [K02557]
